7-cyano-7-deazaguanine biosynthesis in Cellulophaga algicola DSM 14237

Class: Purine metabolism. Proteins placed by automatic annotation (unreviewed entries).

Member: 6-carboxytetrahydropterin synthase (EC 4.1.2.50). Genes: Celal_1308 (E6X824), Celal_2392 (E6X857)
  7,8-dihydroneopterin 3'-triphosphate + H2O = 6-carboxy-5,6,7,8-tetrahydropterin + triphosphate + acetaldehyde + 2 H(+) [RHEA:27966]
Member: 7-carboxy-7-deazaguanine synthase (EC 4.3.99.3). Genes: queE (Celal_0573, E6XCD7)
  6-carboxy-5,6,7,8-tetrahydropterin + H(+) = 7-carboxy-7-carbaguanine + NH4(+) [RHEA:27974]
